A KEGG organism pathway
Organism: Methylorubrum sp. GM97 (Prokaryotes > Bacteria > Alphaproteobacteria > Methylorubrum)
Projected from a reference pathway through KEGG orthologs, so not all of it need apply to this organism.
Only part of this genome's gene assignments is listed here.

Reactions:
L-Methionine => S-Adenosyl-L-methionine. Orthophosphate + Diphosphate + S-Adenosyl-L-methionine <=> ATP + L-Methionine + H2O (R00177, EC 2.5.1.6). Catalysed by S-adenosylmethionine synthetase: metK (MSPGM_32700).
cis-beta-D-Glucosyl-2-hydroxycinnamate => cis-2-Hydroxycinnamate. cis-beta-D-Glucosyl-2-hydroxycinnamate + H2O <=> cis-2-Hydroxycinnamate + D-Glucose (R04998, EC 3.2.1.21). Catalysed by beta-glucosidase: MSPGM_24600.
3-Dehydroshikimate => 3,5-Dehydroshikimate. 3-Dehydroshikimate + NADP+ <=> 3,5-Dehydroshikimate + NADPH + H+ (R12885, EC 1.1.1.25). Catalysed by shikimate dehydrogenase: aroE (MSPGM_14170).

The pathway described above: Biosynthesis of various plant secondary metabolites - Methylorubrum sp. GM97
KEGG pathway metq00999
Class: Metabolism > Biosynthesis of other secondary metabolites
